Thymidylate biosynthesis in Bacterioplanoides SCSIO 12839

Genome GCF_024397975.1 (Gammaproteobacteria); 5 of 7 orthologous groups present.

- NrdD, Anaerobic ribonucleoside-triphosphate reductase (COG1328; EC 1.1.98.6): KFF03_RS05335 (WP_255859473.1, 633 aa)
- Dcd, dCTP deaminase (COG0717; EC 3.5.4.13): KFF03_RS06335 (WP_255859859.1, 193 aa)
- Dut, dUTP pyrophosphatase (dUTPase) (COG0756; EC 3.6.1.23): KFF03_RS02170 (WP_255858637.1, 151 aa)
- ThyA, Thymidylate synthase (COG0207; EC 2.1.1.45): KFF03_RS17010 (WP_255858116.1, 264 aa)
- Tmk, Thymidylate kinase (COG0125; EC 2.7.4.9): KFF03_RS08560 (WP_255860669.1, 216 aa)
Not found in this genome: Dut2 (COG4508), ThyX (COG1351)
